Organism: Rattus norvegicus (translated from human by orthology)

Regulation collected from pathway and interaction resources:
- E2f4 regulates transcription of [this gene product] [HTRIdb; PMID 17531812]
- Otx2 induces transcription of [this gene product] [ExTRI, NTNU.Curated; PMID 24634209]
- Pax6 (Paired box protein Pax-6) induces transcription of [this gene product] [ExTRI, Pavlidis2021; PMID 21996446]
- Sox9 (Transcription factor SOX-9) induces transcription of [this gene product] [ExTRI, NTNU.Curated, ORegAnno, DoRothEA confidence D; PMID 24634209]
- Binding partners, no direction known: Rdh5 [HPRD, SPIKE; PMID 12536149, 16189514]

Target: A6JC48
Identifier: A6JC48